MapMan bin: Cell cycle organisation > DNA replication > maturation > ribonuclease H2 complex > subunit A
Species: Schrenkiella parvula
Database: MapMan bin assignment (PLAZA 5.0)
Identifier: 13.2.4.1.1
Parent bin: Cell cycle organisation > DNA replication > maturation > ribonuclease H2 complex

Genes assigned to this bin (1):
- Sp4g04110
